Organism: Rhizosphaericola mali. Proteins placed by automatic annotation (unreviewed entries).

Member: starch synthase (EC 2.4.1.21). Genes: glgA (E0W69_004815, A0A5P2G4J5)
  [(1->4)-alpha-D-glucosyl](n) + ADP-alpha-D-glucose = [(1->4)-alpha-D-glucosyl](n+1) + ADP + H(+) [RHEA:18189]
Other members. Genes: glgB (E0W69_002025, A0A5P2G0Z2)

Pathway: glycogen biosynthesis (glycan biosynthesis) in Rhizosphaericola mali.
